3,4-dihydroxybenzoate biosynthesis in Zhihengliuella halotolerans

Class: Aromatic compound metabolism. Proteins placed by automatic annotation (unreviewed entries).

Sub-pathway: 3,4-dihydroxybenzoate from 3-dehydroquinate
Step 2 of 2: 3-dehydroshikimate dehydratase (EC 4.2.1.118). Genes: EV380_2212 (A0A4Q8AEK4)
  3-dehydroshikimate = 3,4-dihydroxybenzoate + H2O [RHEA:24848]
